GMP biosynthesis in Brucella rhizosphaerae

Class: Purine metabolism. Proteins placed by automatic annotation (unreviewed entries).

Sub-pathway: GMP from XMP (L-Gln route)
Step 1 of 1: GMP synthase (glutamine-hydrolyzing) (EC 6.3.5.2). Genes: guaA (CEV32_3268, A0A256FUX0)
  XMP + L-glutamine + ATP + H2O = GMP + L-glutamate + AMP + diphosphate + 2 H(+) [RHEA:11680]
